Organism: Flavobacterium sediminis. Proteins placed by automatic annotation (unreviewed entries).

Sub-pathway: spermidine from putrescine
Step 1 of 1: spermidine synthase (EC 2.5.1.16). Genes: speE (DI487_08340, A0A2U8QUJ5)
  S-adenosyl 3-(methylsulfanyl)propylamine + putrescine = S-methyl-5'-thioadenosine + spermidine + H(+) [RHEA:12721]

Pathway: spermidine biosynthesis (amine and polyamine biosynthesis) in Flavobacterium sediminis.
